Pathway: Arginine and proline metabolism - Granulicatella elegans
KEGG pathway geg00330
Organism: Granulicatella elegans (Prokaryotes > Bacteria > Bacilli > Granulicatella)
Derived from the reference map by orthology, which does not show that the pathway is active here.
Class: Metabolism > Amino acid metabolism

[Proline biosynthesis, glutamate => proline (module M00015, complete in this genome)]
1. L-Glutamate => L-Glutamyl 5-phosphate. ATP + L-Glutamate <=> ADP + L-Glutamyl 5-phosphate (R00239, EC 2.7.2.11). Catalysed by glutamate 5-kinase: proB (LK443_06275).
2. L-Glutamyl 5-phosphate => L-Glutamate 5-semialdehyde. L-Glutamate 5-semialdehyde + Orthophosphate + NADP+ <=> L-Glutamyl 5-phosphate + NADPH + H+ (R03313, EC 1.2.1.41). Catalysed by glutamate-5-semialdehyde dehydrogenase: LK443_06280.
3. L-Glutamate 5-semialdehyde <=> (S)-1-Pyrroline-5-carboxylate. L-Glutamate 5-semialdehyde <=> (S)-1-Pyrroline-5-carboxylate + H2O (R03314). Non-enzymatic.
4. (S)-1-Pyrroline-5-carboxylate <=> L-Proline. L-Proline + NADP+ <=> (S)-1-Pyrroline-5-carboxylate + NADPH + H+ (R01251, EC 1.5.1.2). Catalysed by pyrroline-5-carboxylate reductase: proC (LK443_06285).

[Further reactions]
* (S)-1-Pyrroline-5-carboxylate <=> L-Proline. L-Proline + NAD+ <=> (S)-1-Pyrroline-5-carboxylate + NADH + H+ (R01248, EC 1.5.1.2). Catalysed by pyrroline-5-carboxylate reductase: proC.
* 4-Guanidinobutanamide => 4-Guanidinobutanoate. 4-Guanidinobutanamide + H2O <=> 4-Guanidinobutanoate + Ammonia (R03180, EC 3.5.1.4). Catalysed by amidase: LK443_00930, LK443_04125.
* L-1-Pyrroline-3-hydroxy-5-carboxylate => Hydroxyproline. Hydroxyproline + NAD+ <=> L-1-Pyrroline-3-hydroxy-5-carboxylate + NADH + H+ (R03291, EC 1.5.1.2). Catalysed by pyrroline-5-carboxylate reductase: proC.
* L-1-Pyrroline-3-hydroxy-5-carboxylate => Hydroxyproline. Hydroxyproline + NADP+ <=> L-1-Pyrroline-3-hydroxy-5-carboxylate + NADPH + H+ (R03293, EC 1.5.1.2). Catalysed by pyrroline-5-carboxylate reductase: proC.
* L-erythro-4-Hydroxyglutamate => (4R)-4-Hydroxy-2-oxoglutarate. L-erythro-4-Hydroxyglutamate + 2-Oxoglutarate <=> (4R)-4-Hydroxy-2-oxoglutarate + L-Glutamate (R05052, EC 2.6.1.1). Catalysed by aspartate aminotransferase: LK443_06805.
* Peptide => L-Proline. Peptide + H2O <=> L-Proline + Peptide (R00135, EC 3.4.11.5). Catalysed by proline iminopeptidase: pip (LK443_07190).

[Modules complete in this genome]
* Proline biosynthesis, glutamate => proline (M00015)
